A KEGG organism pathway
Organism: Nocardioides panacis (Prokaryotes > Bacteria > Actinomycetota > Nocardioides)
Derived from the reference map by orthology, which does not show that the pathway is active here.

[Reactions]
- 1D-myo-Inositol 3-phosphate => myo-Inositol. 1D-myo-Inositol 3-phosphate + H2O <=> myo-Inositol + Orthophosphate (R01187, EC 3.1.3.25). Catalysed by myo-inositol-1(or 4)-monophosphatase: KRR39_06875.
- Inositol 1-phosphate => myo-Inositol. Inositol 1-phosphate + H2O <=> myo-Inositol + Orthophosphate (R01185, EC 3.1.3.25). Catalysed by myo-inositol-1(or 4)-monophosphatase: KRR39_06875.
- myo-Inositol <=> 2,4,6/3,5-Pentahydroxycyclohexanone. myo-Inositol + NAD+ <=> 2,4,6/3,5-Pentahydroxycyclohexanone + NADH + H+ (R01183, EC 1.1.1.18). Catalysed by myo-inositol 2-dehydrogenase / D-chiro-inositol 1-dehydrogenase: KRR39_09475, KRR39_17965, KRR39_17995, KRR39_18050.
- 2,4,6/3,5-Pentahydroxycyclohexanone <=> 3D-3,5/4-Trihydroxycyclohexane-1,2-dione. 2,4,6/3,5-Pentahydroxycyclohexanone <=> 3D-3,5/4-Trihydroxycyclohexane-1,2-dione + H2O (R02782, EC 4.2.1.44). Catalysed by inosose dehydratase: KRR39_09480, KRR39_18000.
- 3D-3,5/4-Trihydroxycyclohexane-1,2-dione => 5-Deoxy-D-glucuronate. 3D-3,5/4-Trihydroxycyclohexane-1,2-dione + H2O <=> 5-Deoxy-D-glucuronate (R08603, EC 3.7.1.22). Catalysed by 3D-(3,5/4)-trihydroxycyclohexane-1,2-dione acylhydrolase (decyclizing): iolD (KRR39_18030).
- 5-Deoxy-D-glucuronate <=> 2-Deoxy-5-keto-D-gluconic acid (R08503, EC 5.3.1.30). Catalysed by 5-deoxy-glucuronate isomerase: iolB (KRR39_18035).
- 2-Deoxy-5-keto-D-gluconic acid => 2-Deoxy-5-keto-D-gluconic acid 6-phosphate. 2-Deoxy-5-keto-D-gluconic acid + ATP <=> 2-Deoxy-5-keto-D-gluconic acid 6-phosphate + ADP (R05661, EC 2.7.1.92). Catalysed by 5-dehydro-2-deoxygluconokinase: iolC (KRR39_18045).
- Glycerone phosphate => D-Glyceraldehyde 3-phosphate. D-Glyceraldehyde 3-phosphate <=> Glycerone phosphate (R01015, EC 5.3.1.1). Catalysed by triosephosphate isomerase (TIM): tpiA (KRR39_07425).
- myo-Inositol 4-phosphate => myo-Inositol. myo-Inositol 4-phosphate + H2O <=> myo-Inositol + Orthophosphate (R01186, EC 3.1.3.25). Catalysed by myo-inositol-1(or 4)-monophosphatase: KRR39_06875.
- Phytic acid => D-myo-Inositol 1,2,4,5,6-pentakisphosphate. Phytic acid + H2O <=> D-myo-Inositol 1,2,4,5,6-pentakisphosphate + Orthophosphate (R03371, EC 3.1.3.8). Catalysed by 3-phytase: KRR39_02575.
- D-Glucose 6-phosphate <=> 1D-myo-Inositol 3-phosphate (R07324, EC 5.5.1.4). Catalysed by myo-inositol-1-phosphate synthase: KRR39_20210, KRR39_22210.
- 1D-chiro-Inositol <=> 1-Keto-D-chiro-inositol. 1D-chiro-Inositol + NAD+ <=> 1-Keto-D-chiro-inositol + NADH + H+ (R09951, EC 1.1.1.369). Catalysed by myo-inositol 2-dehydrogenase / D-chiro-inositol 1-dehydrogenase: KRR39_09475, KRR39_17965, KRR39_17995, KRR39_18050.

[Other genes on the map]
- KRR39_09960: alkaline phosphatase family protein [K21302; EC 3.1.3.64]
- KRR39_16360: alkaline phosphatase family protein [K21302; EC 3.1.3.64]

This pathway is Inositol phosphate metabolism - Nocardioides panacis.
KEGG pathway nps00562
Class: Metabolism > Carbohydrate metabolism
